butanoate metabolic pathway
Heterocephalus glaber, Rat Genome Database Pathway Ontology annotations

Those reactions involved in the synthesis, utilization and/or degradation of butanoate - an ester or salt of n-butyric acid. Various butanoates are used as ingredients in flavoring and perfumery.

Identifier: PW:0000065
Parent terms: is a carbohydrate metabolic pathway
Evidence codes: ISO sequence orthology

Genes annotated directly: ISO from SMPDB (8):
Acads, Oxct1, Acsm1, Hmgcl, Hadh, Acat1, Hmgcs2, Echs1
